Organism: Dioscorea dumetorum
Source: MapMan bin assignment (PLAZA 5.0)

Genes assigned to this bin (1):
- DDU693G0735

MapMan bin: Coenzyme metabolism > prenylquinone biosynthesis > plastoquinone biosynthesis > homogentisate solanesyltransferase (HST)
Identifier: 7.8.4.1
Parent bin: Coenzyme metabolism > prenylquinone biosynthesis > plastoquinone biosynthesis
